# Vesicle trafficking > post-Golgi trafficking > vesicle tethering

Organism: Chlamydomonas reinhardtii
Source: MapMan bin assignment (PLAZA 5.0)

Vesicle trafficking > post-Golgi trafficking > vesicle tethering > RAB-GTPase activities (8):
CHLRE_09g390763v5, CHLRE_11g482900v5, CHLRE_12g517400v5, CHLRE_03g189250v5, CHLRE_06g278139v5, CHLRE_01g047550v5, CHLRE_06g311900v5, CHLRE_12g560150v5

Vesicle trafficking > post-Golgi trafficking > vesicle tethering > Golgin-mediated tethering (4):
- CHLRE_06g271950v5 (uncharacterized protein)
- CHLRE_09g398808v5 (uncharacterized protein)
- CHLRE_08g382650v5 (uncharacterized protein)
- CHLRE_12g495800v5 (uncharacterized protein)

Vesicle trafficking > post-Golgi trafficking > vesicle tethering > RAB-GTPase activation (6):
CHLRE_17g737050v5, CHLRE_12g486400v5, CHLRE_03g195700v5, CHLRE_10g459800v5, CHLRE_12g546450v5, CHLRE_17g727450v5

Vesicle trafficking > post-Golgi trafficking > vesicle tethering > RAB-GTPase membrane association (5):
- CHLRE_01g012500v5 (uncharacterized protein)
- CHLRE_01g053500v5 (uncharacterized protein)
- CHLRE_06g267900v5 (uncharacterized protein)
- CHLRE_07g339350v5 (uncharacterized protein)
- CHLRE_09g388467v5 (uncharacterized protein)

Vesicle trafficking > post-Golgi trafficking > vesicle tethering > RAB5-RAB7-dependent pathway (4):
- CHLRE_03g154500v5 (uncharacterized protein)
- CHLRE_07g327000v5 (uncharacterized protein)
- CHLRE_12g517400v5 (uncharacterized protein)
- CHLRE_12g547450v5 (uncharacterized protein)

Vesicle trafficking > post-Golgi trafficking > vesicle tethering > TRAPP-II complex-specific components (1):
CHLRE_03g165650v5

Vesicle trafficking > post-Golgi trafficking > vesicle tethering > TRAPP-III-complex-specific components (1):
- CHLRE_01g024400v5 (uncharacterized protein)

Vesicle trafficking > post-Golgi trafficking > vesicle tethering > GARP/EARP complexes (5):
- CHLRE_10g443350v5 (uncharacterized protein)
- CHLRE_08g367200v5 (uncharacterized protein)
- CHLRE_02g087551v5 (uncharacterized protein)
- CHLRE_09g404650v5 (uncharacterized protein)
- CHLRE_06g259600v5 (uncharacterized protein)

Vesicle trafficking > post-Golgi trafficking > vesicle tethering > HOPS/CORVET tethering complexes (6):
- CHLRE_02g095074v5 (uncharacterized protein)
- CHLRE_12g515550v5 (uncharacterized protein)
- CHLRE_17g709400v5 (uncharacterized protein)
- CHLRE_07g328550v5 (uncharacterized protein)
- CHLRE_03g199311v5 (uncharacterized protein)
- CHLRE_03g209281v5 (uncharacterized protein)

Identifier: 22.3.4
Parent bin: Vesicle trafficking > post-Golgi trafficking
Child terms with annotated genes: Vesicle trafficking > post-Golgi trafficking > vesicle tethering > RAB-GTPase activities (8); Vesicle trafficking > post-Golgi trafficking > vesicle tethering > Golgin-mediated tethering (4); Vesicle trafficking > post-Golgi trafficking > vesicle tethering > RAB-GTPase activation (6); Vesicle trafficking > post-Golgi trafficking > vesicle tethering > RAB-GTPase membrane association (5); Vesicle trafficking > post-Golgi trafficking > vesicle tethering > RAB5-RAB7-dependent pathway (4); Vesicle trafficking > post-Golgi trafficking > vesicle tethering > TRAPP-II complex-specific components (1); Vesicle trafficking > post-Golgi trafficking > vesicle tethering > TRAPP-III-complex-specific components (1); Vesicle trafficking > post-Golgi trafficking > vesicle tethering > GARP/EARP complexes (5); Vesicle trafficking > post-Golgi trafficking > vesicle tethering > HOPS/CORVET tethering complexes (6)
